Glyoxylate cycle in Meiothermus granaticius NBRC 107808

Class: Carbohydrate metabolism. Proteins placed by automatic annotation (unreviewed entries).

Sub-pathway: (S)-malate from isocitrate
Step 2 of 2: malate synthase (EC 2.3.3.9). Genes: aceB (Mgrana_03137, A0A399F8F7)
  glyoxylate + acetyl-CoA + H2O = (S)-malate + CoA + H(+) [RHEA:18181]
